Non-alcoholic fatty liver disease - Capricornis sumatraensis (Sumatran serow)
KEGG pathway csum04932
Organism: Capricornis sumatraensis (Sumatran serow) (Eukaryotes > Animals > Mammals > Artiodactyla)
The steps and any description are KEGG's general ones. This genome's genes are matched to them by orthology.
Class: Human Diseases > Endocrine and metabolic disease

Non-alcoholic fatty liver disease (NAFLD) represents a spectrum ranging from simple steatosis to more severe steatohepatitis with hepatic inflammation and fibrosis, known as nonalcoholic steatohepatitis (NASH). NASH may further lead to cirrhosis and hepatocellular carcinoma (HCC). This map shows a stage-dependent progression of NAFLD. In the first stage of NAFLD, excess lipid accumulation has been demonstrated. The main cause is the induction of insulin resistance, which leads to a defect in insulin suppression of free fatty acids (FAAs) disposal. In addition, two transcription factors, SREBP-1c and PPAR-alpha, activate key enzymes of lipogenesis and increase the synthesis of FAAs in liver. In the second stage, as a consequence of the progression to NASH, the production of reactive oxygen species (ROS) is enhanced due to oxidation stress through mitochondrial beta-oxidation of fatty acids and endoplamic reticulum (ER) stress, leading to lipid peroxidation. The lipid peroxidation can further cause the production of cytokines (Fas ligand, TNF-alpha, IL-8 and TGF), promoting cell death, inflammation and fibrosis. The activation of JNK, which is induced by ER stress, TNF-alpha and FAAs, is also associated with NAFLD progression. Increased JNK promotes cytokine production and initiation of HCC.

Interactions and regulation (reference wiring, genes placed by orthology)
TNF activates TNFRSF1A.
TNFRSF1A indirectly activates NFKB1/RELA.
NFKB1/RELA induces expression of IL6.
IL6 activates IL6R.
IL6R indirectly induces expression of SOCS3.
SOCS3 inhibits IRS1/IRS2.
IRS1/IRS2 activates PIK3CB group (PIK3CB, PIK3CA, PIK3CD, PIK3R3, PIK3R2, PIK3R1).
PIK3CB group indirectly activates AKT3/AKT1/AKT2.
AKT3/AKT1/AKT2 inhibits GSK3A/GSK3B by phosphorylation.
INS activates INSR.
INSR activates IRS1/IRS2.
LEP activates LEPR.
LEPR indirectly activates PRKAA2 group (PRKAA2, PRKAA1, PRKAB2, PRKAB1, PRKAG3, PRKAG1, PRKAG2).
D-Glucose activates MLXIPL/MLX/MLXIP.
MLXIPL/MLX/MLXIP induces expression of PKLR.
NR1H3 binds RXRA.
The complex of NR1H3 + RXRA induces expression of SREBF1.
ADIPOQ activates ADIPOR2/ADIPOR1.
ADIPOQ indirectly activates PPARA.
ADIPOR2/ADIPOR1 indirectly activates PRKAA2 group.
PPARA binds RXRA.
Fatty acid indirectly activates PPARA, CDC42, RAC1, TNF, ERN1 and EIF2AK3.
Fatty acid activates FASLG.
TNF indirectly activates MAPK10/MAPK9/MAPK8.
MAPK10/MAPK9/MAPK8 activates ITCH by phosphorylation.
ITCH indirectly activates CASP8.
CASP8 activates BID.
BID indirectly activates 138075950 [CYC].
138075950 [CYC] indirectly activates CASP3 and CASP7.
RAC1 activates MAP3K11.
MAP3K11 indirectly activates MAPK10/MAPK9/MAPK8.
MAPK10/MAPK9/MAPK8 activates FOS/JUN.
CDC42 activates MAP3K11.
EIF2AK3 phosphorylates EIF2S1.
EIF2S1 activates ATF4.
ATF4 activates DDIT3.
DDIT3 activates BCL2L11.
BCL2L11 activates BAX.
ERN1 activates TRAF2 and XBP1.
XBP1 induces expression of CEBPA.
TRAF2 activates MAP3K5 and IKBKB.
MAP3K5 activates MAPK10/MAPK9/MAPK8.
IKBKB activates NFKB1/RELA.
NFKB1/RELA induces expression of IL1A/IL1B and TNF.
FASLG activates FAS.
FAS indirectly activates CASP8.

Genes
SDHA (138094361): succinate dehydrogenase (ubiquinone) flavoprotein subunit [K00234; EC 1.3.5.1]
SDHB (138075665): succinate dehydrogenase (ubiquinone) iron-sulfur subunit [K00235; EC 1.3.5.1]
SDHC (138073158): succinate dehydrogenase (ubiquinone) cytochrome b560 subunit [K00236]
SDHD (138092429): succinate dehydrogenase (ubiquinone) membrane anchor subunit [K00237]
CYTB (14841697): ubiquinol-cytochrome c reductase cytochrome b subunit [K00412]
CYC1 (138088603): ubiquinol-cytochrome c reductase cytochrome c1 subunit [K00413]
UQCRC1 (138087215): ubiquinol-cytochrome c reductase core subunit 1 [K00414]
UQCRC2 (138076078): ubiquinol-cytochrome c reductase core subunit 2 [K00415]
UQCRH (138073300): ubiquinol-cytochrome c reductase subunit 6 [K00416]
UQCRQ (138085475): ubiquinol-cytochrome c reductase subunit 8 [K00418]
UQCR10 (138093577): ubiquinol-cytochrome c reductase subunit 9 [K00419]
PIK3CB (138077632): phosphatidylinositol-4,5-bisphosphate 3-kinase catalytic subunit alpha/beta/delta [K00922; EC 2.7.1.153]
PIK3CA (138078664): phosphatidylinositol-4,5-bisphosphate 3-kinase catalytic subunit alpha/beta/delta [K00922; EC 2.7.1.153]
PIK3CD (138090579): phosphatidylinositol-4,5-bisphosphate 3-kinase catalytic subunit alpha/beta/delta [K00922; EC 2.7.1.153]
BAX (138096329): apoptosis regulator BAX [K02159]
CASP3 (138078050): caspase 3 [K02187; EC 3.4.22.56]
COX1 (14841687): cytochrome c oxidase subunit 1 [K02256; EC 7.1.1.9]
COX3 (14841691): cytochrome c oxidase subunit 3 [K02262]
COX4I2 (138091828): cytochrome c oxidase subunit 4 [K02263]
COX4I1 (138096306): cytochrome c oxidase subunit 4 [K02263]
COX5A (138095274): cytochrome c oxidase subunit 5a [K02264]
COX5B (138083739): cytochrome c oxidase subunit 5b [K02265]
COX6A2 (138077182): cytochrome c oxidase subunit 6a [K02266]
COX6A1 (138093902): cytochrome c oxidase subunit 6a [K02266]
COX6B1 (138096557): cytochrome c oxidase subunit 6b [K02267]
COX6B2 (138097165): cytochrome c oxidase subunit 6b [K02267]
COX7A2L (138083390): cytochrome c oxidase subunit 7a [K02270]
COX7A2 (138089779): cytochrome c oxidase subunit 7a [K02270]
COX7A1 (138097036): cytochrome c oxidase subunit 7a [K02270]
COX7B (138071195): cytochrome c oxidase subunit 7b [K02271]
COX7B2 (138082412): cytochrome c oxidase subunit 7b [K02271]
COX8A (138084656): cytochrome c oxidase subunit 8 [K02273]
COX8C (138095023): cytochrome c oxidase subunit 8 [K02273]
NFKB1 (138082416): nuclear factor NF-kappa-B p105 subunit [K02580]
PIK3R3 (138072990): phosphoinositide-3-kinase regulatory subunit alpha/beta/delta [K02649]
PIK3R2 (138085299): phosphoinositide-3-kinase regulatory subunit alpha/beta/delta [K02649]
PIK3R1 (138094606): phosphoinositide-3-kinase regulatory subunit alpha/beta/delta [K02649]
GSK3B (138083762): glycogen synthase kinase 3 beta [K03083; EC 2.7.11.26]
TNF (138069470): tumor necrosis factor superfamily, member 2 [K03156]
TNFRSF1A (138078002): tumor necrosis factor receptor superfamily member 1A [K03158]
TRAF2 (138092798): TNF receptor-associated factor 2 [K03173; EC 2.3.2.27]
EIF2S1 (138073107): translation initiation factor 2 subunit 1 [K03237]
NDUFS1 (138075280): NADH dehydrogenase (ubiquinone) Fe-S protein 1 [K03934; EC 7.1.1.2]
NDUFS2 (138072858): NADH dehydrogenase (ubiquinone) Fe-S protein 2 [K03935; EC 7.1.1.2]
NDUFS3 (138092911): NADH dehydrogenase (ubiquinone) Fe-S protein 3 [K03936; EC 7.1.1.2]
NDUFS4 (138094633): NADH dehydrogenase (ubiquinone) Fe-S protein 4 [K03937]
NDUFS5 (138074316): NADH dehydrogenase (ubiquinone) Fe-S protein 5 [K03938]
NDUFS6 (138094577): NADH dehydrogenase (ubiquinone) Fe-S protein 6 [K03939]
NDUFS7 (138085963): NADH dehydrogenase (ubiquinone) Fe-S protein 7 [K03940; EC 7.1.1.2]
NDUFS8 (138083824): NADH dehydrogenase (ubiquinone) Fe-S protein 8 [K03941; EC 7.1.1.2]
NDUFV1 (138083267): NADH dehydrogenase (ubiquinone) flavoprotein 1 [K03942; EC 7.1.1.2]
NDUFV2 (138097449): NADH dehydrogenase (ubiquinone) flavoprotein 2 [K03943; EC 7.1.1.2]
NDUFV3 (138081748): NADH dehydrogenase (ubiquinone) flavoprotein 3 [K03944]
NDUFA2 (138085442): NADH dehydrogenase (ubiquinone) 1 alpha subcomplex subunit 2 [K03946]
NDUFA3 (138096249): NADH dehydrogenase (ubiquinone) 1 alpha subcomplex subunit 3 [K03947]
COXFA4L2 (138077726): NADH dehydrogenase (ubiquinone) 1 alpha subcomplex subunit 4 [K03948]
COXFA4 (138080308): NADH dehydrogenase (ubiquinone) 1 alpha subcomplex subunit 4 [K03948]
NDUFA5 (138080143): NADH dehydrogenase (ubiquinone) 1 alpha subcomplex subunit 5 [K03949]
NDUFA6 (138079190): NADH dehydrogenase (ubiquinone) 1 alpha subcomplex subunit 6 [K03950]
NDUFA7 (138086474): NADH dehydrogenase (ubiquinone) 1 alpha subcomplex subunit 7 [K03951]
NDUFA8 (138087021): NADH dehydrogenase (ubiquinone) 1 alpha subcomplex subunit 8 [K03952]
NDUFA9 (138078472): NADH dehydrogenase (ubiquinone) 1 alpha subcomplex subunit 9 [K03953]
NDUFA10 (138073301): NADH dehydrogenase (ubiquinone) 1 alpha subcomplex subunit 10 [K03954]
NDUFAB1 (138076852): NADH dehydrogenase (ubiquinone) 1 alpha/beta subcomplex 1, acyl-carrier protein [K03955]
NDUFA11 (138086495): NADH dehydrogenase (ubiquinone) 1 alpha subcomplex subunit 11 [K03956]
NDUFB2 (138080268): NADH dehydrogenase (ubiquinone) 1 beta subcomplex subunit 2 [K03958]
NDUFB3 (138077006): NADH dehydrogenase (ubiquinone) 1 beta subcomplex subunit 3 [K03959]
138082385: NADH dehydrogenase (ubiquinone) 1 beta subcomplex subunit 3 [K03959]
NDUFB4 (138089074): NADH dehydrogenase (ubiquinone) 1 beta subcomplex subunit 4 [K03960]
NDUFB5 (138082401): NADH dehydrogenase (ubiquinone) 1 beta subcomplex subunit 5 [K03961]
NDUFB6 (138080871): NADH dehydrogenase (ubiquinone) 1 beta subcomplex subunit 6 [K03962]
NDUFB7 (138086527): NADH dehydrogenase (ubiquinone) 1 beta subcomplex subunit 7 [K03963]
NDUFB8 (138070347): NADH dehydrogenase (ubiquinone) 1 beta subcomplex subunit 8 [K03964]
NDUFB9 (138088563): NADH dehydrogenase (ubiquinone) 1 beta subcomplex subunit 9 [K03965]
NDUFB10 (138076905): NADH dehydrogenase (ubiquinone) 1 beta subcomplex subunit 10 [K03966]
NDUFC1 (138093732): NADH dehydrogenase (ubiquinone) 1 subunit C1 [K03967]
NDUFC2 (138084162): NADH dehydrogenase (ubiquinone) 1 subunit C2 [K03968]
ATF4 (138078201): cyclic AMP-dependent transcription factor ATF-4 [K04374]
FOS (138072770): proto-oncogene protein c-fos [K04379]
IL1A (138086594): interleukin 1 alpha [K04383]
FASLG (138090829): tumor necrosis factor ligand superfamily member 6 [K04389]
FAS (138070526): tumor necrosis factor receptor superfamily member 6 [K04390]
RAC1 (138077173): Ras-related C3 botulinum toxin substrate 1 [K04392]
CDC42 (138077154): cell division control protein 42 [K04393]
CASP7 (138070299): caspase 7 [K04397; EC 3.4.22.60]
CASP8 (138075376): caspase 8 [K04398; EC 3.4.22.61]
MAP3K11 (138083152): mitogen-activated protein kinase kinase kinase 11 [K04419; EC 2.7.11.25]
MAP3K5 (138089668): mitogen-activated protein kinase kinase kinase 5 [K04426; EC 2.7.11.25]
MAPK10 (138081771): mitogen-activated protein kinase 8/9/10 (c-Jun N-terminal kinase) [K04440; EC 2.7.11.24]
MAPK9 (138085763): mitogen-activated protein kinase 8/9/10 (c-Jun N-terminal kinase) [K04440; EC 2.7.11.24]
MAPK8 (138087827): mitogen-activated protein kinase 8/9/10 (c-Jun N-terminal kinase) [K04440; EC 2.7.11.24]
MAPK14 (138069551): p38 MAP kinase [K04441; EC 2.7.11.24]
MAPK13 (138069798): p38 MAP kinase [K04441; EC 2.7.11.24]
MAPK11 (138077601): p38 MAP kinase [K04441; EC 2.7.11.24]
MAPK12 (138078430): p38 MAP kinase [K04441; EC 2.7.11.24]
JUN (138072648): transcription factor AP-1 [K04448]
DDIT3 (138077801): DNA damage-inducible transcript 3 [K04452]
AKT3 (138090166): RAC serine/threonine-protein kinase [K04456; EC 2.7.11.1]
AKT1 (138095368): RAC serine/threonine-protein kinase [K04456; EC 2.7.11.1]
AKT2 (138095815): RAC serine/threonine-protein kinase [K04456; EC 2.7.11.1]
IL1B (138081260): interleukin 1 beta [K04519]
INS (138082779): insulin [K04526]
INSR (138086540): insulin receptor [K04527; EC 2.7.10.1]
SOCS3 (138083272): suppressor of cytokine signaling 3 [K04696]
BID (138078352): BH3 interacting domain death agonist [K04726]
RELA (138083029): transcription factor p65 [K04735]
IL6R (138071960): interleukin 6 receptor [K05055]
LEPR (138072853): leptin receptor [K05062]
IL6 (138080389): interleukin 6 [K05405]
LEP (138080255): leptin [K05424]
ITCH (138091679): E3 ubiquitin-protein ligase Itchy [K05632; EC 2.3.2.26]
IRS2 (138089251): insulin receptor substrate 2 [K07187]
SREBF1 (138084176): sterol regulatory element-binding transcription factor 1 [K07197]
PRKAA2 (138073272): 5'-AMP-activated protein kinase, catalytic alpha subunit [K07198; EC 2.7.11.31]
PRKAA1 (138094699): 5'-AMP-activated protein kinase, catalytic alpha subunit [K07198; EC 2.7.11.31]
PRKAB2 (138073984): 5'-AMP-activated protein kinase, regulatory beta subunit [K07199]
PRKAB1 (138093658): 5'-AMP-activated protein kinase, regulatory beta subunit [K07199]
PRKAG3 (138075299): 5'-AMP-activated protein kinase, regulatory gamma subunit [K07200]
PRKAG1 (138078991): 5'-AMP-activated protein kinase, regulatory gamma subunit [K07200]
PRKAG2 (138079967): 5'-AMP-activated protein kinase, regulatory gamma subunit [K07200]
IKBKB (138077783): inhibitor of nuclear factor kappa-B kinase subunit beta [K07209; EC 2.7.11.10]
PPARA (138077870): peroxisome proliferator-activated receptor alpha [K07294]
ADIPOQ (138090515): adiponectin [K07296]
ADIPOR2 (138078013): adiponectin receptor [K07297]
ADIPOR1 (138090181): adiponectin receptor [K07297]
CYP2E1 (138070195): cytochrome P450 family 2 subfamily E1 [K07415; EC 1.14.14.-]
RXRA (138092327): retinoid X receptor alpha [K08524]
PPARG (138086941): peroxisome proliferator-activated receptor gamma [K08530]
NR1H3 (138092512): liver X receptor alpha [K08536]
138075950: cytochrome c 2 [K08738]
GSK3A (138097019): glycogen synthase kinase 3 alpha [K08822; EC 2.7.11.26]
ERN1 (138083670): serine/threonine-protein kinase/endoribonuclease IRE1 [K08852; EC 2.7.11.1, 3.1.26.-]
EIF2AK3 (138078881): eukaryotic translation initiation factor 2-alpha kinase 3 [K08860; EC 2.7.11.1]
XBP1 (138093489): X box-binding protein 1 [K09027]
CEBPA (138095955): CCAAT/enhancer binding protein (C/EBP), alpha [K09055]
MLXIPL (138075447): MAX-like protein X [K09113]
MLX (138082966): MAX-like protein X [K09113]
MLXIP (138093657): MAX-like protein X [K09113]
CXCL8 (138082320): interleukin 8 [K10030]
NDUFB11 (138071235): NADH dehydrogenase (ubiquinone) 1 beta subcomplex subunit 11 [K11351]
NDUFA12 (138079161): NADH dehydrogenase (ubiquinone) 1 alpha subcomplex subunit 12 [K11352]
NDUFA13 (138086491): NADH dehydrogenase (ubiquinone) 1 alpha subcomplex subunit 13 [K11353]
PKLR (138073081): pyruvate kinase isozymes R/L [K12406; EC 2.7.1.40]
TGFB1 (138095833): (RefSeq) transforming growth factor beta-1 proprotein isoform X1 [K13375]
IRS1 (138075970): insulin receptor substrate 1 [K16172]
BCL2L11 (138082513): Bcl-2-like protein 11 [K16341]
